MapMan bin: Protein biosynthesis > organelle machinery > plastidial ribosome biogenesis > rRNA maturation > endoribonuclease (RNC3/4)
Species: Lotus japonicus
Database: MapMan bin assignment (MapMan store resource 543)
Identifier: 17.6.2.1.5
Parent bin: Protein biosynthesis > organelle machinery > plastidial ribosome biogenesis > rRNA maturation

Genes assigned to this bin (1):
- lotjagi3g1v0025300
